Pathway: Non-homologous end-joining - Microbacterium elymi
KEGG pathway mely03450
Organism: Microbacterium elymi (Prokaryotes > Bacteria > Actinomycetota > Microbacterium)
Genes are placed on KEGG's reference pathway by orthology. The organism may not use every step.
Only part of this genome's gene assignments is listed here.
Class: Genetic Information Processing > Replication and repair

Genes:
ligD (L2X98_19140): non-homologous end-joining DNA ligase [K01971; EC 6.5.1.1]
L2X98_19135: Ku protein [K10979]
